Disease: Pneumonia, Ventilator-Associated
Species: Mus musculus
Database: Rat Genome Database disease ontology annotations
Description: Serious INFLAMMATION of the LUNG in patients who required the use of PULMONARY VENTILATOR. It is usually caused by cross bacterial infections in hospitals (NOSOCOMIAL INFECTIONS).
Identifier: DOID:9004257
Parent terms: is a pneumonia; is a Ventilator-Induced Lung Injury; is a Cross Infection
Evidence codes: ISO sequence orthology

Genes annotated directly (1):
- Gc (vitamin D binding protein): ISO PMID:21136918
